L-proline biosynthesis in Coniochaeta pulveracea

Class: Amino-acid biosynthesis. Proteins placed by automatic annotation (unreviewed entries).

Sub-pathway: L-glutamate 5-semialdehyde from L-glutamate
Step 2 of 2: glutamate-5-semialdehyde dehydrogenase (EC 1.2.1.41). Genes: DL546_009685 (A0A420YP68)
  L-glutamate 5-semialdehyde + phosphate + NADP(+) = L-glutamyl 5-phosphate + NADPH + H(+) [RHEA:19541]

Sub-pathway: L-glutamate 5-semialdehyde from L-ornithine
Step 1 of 1: ornithine aminotransferase (EC 2.6.1.13). Genes: CAR2 (DL546_003291, A0A420Y530)
  a 2-oxocarboxylate + L-ornithine = L-glutamate 5-semialdehyde + an L-alpha-amino acid [RHEA:13877]

Sub-pathway: L-proline from L-glutamate 5-semialdehyde
Step 1 of 1: pyrroline-5-carboxylate reductase (EC 1.5.1.2). Genes: PRO3 (DL546_005841, A0A420Y8C7)
  L-proline + NADP(+) = (S)-1-pyrroline-5-carboxylate + NADPH + 2 H(+) [RHEA:14109]
